Glyoxylate cycle in Neisseria dentiae

Class: Carbohydrate metabolism. Proteins placed by automatic annotation (unreviewed entries).

Sub-pathway: (S)-malate from isocitrate
Step 2 of 2: malate synthase (EC 2.3.3.9). Genes: glcB (BWD09_10415, A0A1X3D3X3)
  glyoxylate + acetyl-CoA + H2O = (S)-malate + CoA + H(+) [RHEA:18181]
